EMBL GEMs Congregibacter litoralis KT71: Inorganic Ion Transport and Metabolism
Organism: Congregibacter litoralis KT71
32 reactions and 30 genes.
The model file names no subsystems; reactions are grouped by the subsystem or pathway that their identifiers have in BiGG, VMH, KEGG or MetaCyc, so a group may be only a fragment of its pathway.

- Arsenate + 2 Reduced glutathione -> Arsenite + Oxidized glutathione + H2O in the cytosol. Arsenate reductase (EC 1.20.4.1), encoded by WP_008294974.1.
- Calcium [cytosol] + Sodium [periplasm] <-> Sodium [cytosol] + Calcium [periplasm]. Calcium / sodium antiporter (1:1), encoded by WP_008294483.1.
- H+ [cytosol] + 2 Chloride [periplasm] -> 2 Chloride [cytosol] + H+ [periplasm]. Chloride transport out via proton antiport (2:1) (periplasm), encoded by WP_008292802.1.
- Co2+ [cytosol] + H+ [periplasm] -> H+ [cytosol] + Co2+ [periplasm]. Cobalt (Co+2) transport out via proton antiport (periplasm), encoded by WP_008294068.1 or WP_008294618.1 or WP_008295981.1 or WP_023659719.1.
- 4 Cu+ + 4 H+ + O2 -> 4 Cu2+ + 2 H2O in the periplasm. Cuprous Oxidase (Cu+1) (EC 1.16.3), encoded by WP_008296000.1 or WP_040363208.1.
- ATP [cytosol] + Cu2+ [cytosol] + H2O [cytosol] -> ADP [cytosol] + H+ [cytosol] + Phosphate [cytosol] + Cu2+ [periplasm]. Copper (Cu+2) ABC transporter (periplasm) (EC 3.6.3.4), encoded by WP_008295175.1.
- ATP [cytosol] + H2O [cytosol] + Fe-enterobactin [periplasm] -> ADP [cytosol] + Fe-enterobactin [cytosol] + H+ [cytosol] + Phosphate [cytosol]. Fe-enterobactin transport via ABC system (periplasm) (EC 3.6.3.34), no gene assigned.
- 2 Fe-enterobactin + Reduced FMN -> 2 Enterochelin + 2 Fe2+ + FMN + 2 H+ in the cytosol. Fe-enterobactin reduction (Fe(III)-unloading), no gene assigned.
- Fe2+ [cytosol] + H+ [periplasm] -> H+ [cytosol] + Fe2+ [periplasm]. Iron (Fe+2) transport out via proton antiport (periplasm), encoded by WP_008294618.1.
- ATP [cytosol] + H2O [cytosol] + Fe2+ [periplasm] -> ADP [cytosol] + Fe2+ [cytosol] + H+ [cytosol] + Phosphate [cytosol]. Iron (II) transport via ABC system (periplasm), encoded by WP_023660028.1.
- 4 Fe2+ + 4 H+ + O2 -> 4 Fe3+ + 2 H2O in the periplasm. Ferroxidase (EC 1.16.3.1), encoded by WP_008296000.1 or WP_040363208.1.
- Enterochelin [periplasm] + H+ [periplasm] -> H+ [cytosol] + Enterochelin [extracellular space]. Enterochelin transport (secretion periplasm), encoded by WP_008293292.1.
- ATP [cytosol] + H2O [cytosol] + Magnesium [periplasm] -> ADP [cytosol] + H+ [cytosol] + Magnesium [cytosol] + Phosphate [cytosol]. Magnesium (Mg+2) ABC transporter (ubtake, periplasm) (EC 3.6.3.2), encoded by WP_008294118.1.
- Mn2+ [cytosol] + H+ [periplasm] -> H+ [cytosol] + Mn2+ [periplasm]. Manganese (Mn+2) transport out via proton antiport (periplasm), encoded by WP_008294068.1 or WP_008294618.1 or WP_008295981.1 or WP_023659719.1.
- ATP [cytosol] + H2O [cytosol] + Molybdate [periplasm] -> ADP [cytosol] + H+ [cytosol] + Molybdate [cytosol] + Phosphate [cytosol]. Molybdate transport via ABC system (periplasm) (EC 3.6.3.29), encoded by WP_008293146.1 and WP_008293147.1 and WP_008293148.1.
- 2 Sodium [cytosol] + 3 H+ [periplasm] -> 3 H+ [cytosol] + 2 Sodium [periplasm]. Sodium proton antiporter (H:NA is 1.5) (periplasm), encoded by WP_008295557.1.
- Sodium [cytosol] + H+ [periplasm] -> H+ [cytosol] + Sodium [periplasm]. Sodium transport out via proton antiport (cytoplasm to periplasm), encoded by WP_008293112.1 or WP_008293328.1 or WP_008293784.1 or WP_008295909.1.
- Ammonium [periplasm] <-> Ammonium [cytosol]. Ammonia reversible transport (periplasm), spontaneous (no gene).
- Nickel [cytosol] + H+ [periplasm] -> H+ [cytosol] + Nickel [periplasm]. Nickle (Ni+2) transport out via proton antiport (periplasm), encoded by WP_008294068.1 or WP_008294618.1 or WP_008295981.1 or WP_023659719.1.
- Nitrite [cytosol] + Nitrate [periplasm] -> Nitrate [cytosol] + Nitrite [periplasm]. Nitrate transport in via nitrite antiport (periplasm), no gene assigned.
- O2 [periplasm] <-> O2 [cytosol]. O2 transport via diffusion (periplasm), spontaneous (no gene).
- ATP [cytosol] + H2O [cytosol] + Phosphate [periplasm] -> ADP [cytosol] + H+ [cytosol] + 2 Phosphate [cytosol]. Phosphate transport via ABC system (uptake, periplasm) (EC 3.6.3.27), encoded by WP_008295733.1 and WP_008295734.1 and WP_008295735.1 and WP_008295736.1.
- ATP [cytosol] + H2O [cytosol] + Salmochelin-S4-Fe-III [periplasm] -> ADP [cytosol] + H+ [cytosol] + Phosphate [cytosol] + Salmochelin-S4-Fe-III [cytosol]. Salmochelin S4 Fe III transport via ABC system periplasm, no gene assigned.
- Reduced FMN + 2 Salmochelin-S4-Fe-III -> 2 Fe2+ + FMN + 2 H+ + 2 Salmochelin-S4 in the cytosol. Salmochelin S4 Fe III reduction Fe III unloading, no gene assigned.
- H+ [periplasm] + Salmochelin-S4 [periplasm] -> H+ [cytosol] + Salmochelin-S4 [extracellular space]. Salmochelin S4 transport secretion periplasm, no gene assigned.
- ATP [cytosol] + H2O [cytosol] + Sulfate [periplasm] -> ADP [cytosol] + H+ [cytosol] + Phosphate [cytosol] + Sulfate [cytosol]. Sulfate transport via ABC system (periplasm) (EC 3.6.3.25), encoded by WP_008293146.1 and WP_008293147.1 and WP_008293148.1.
- Cadmium [cytosol] + H+ [periplasm] -> H+ [cytosol] + Cadmium [periplasm]. Cadmium (Cd+2) transport out via proton antiport (periplasm), encoded by WP_008294068.1 or WP_008294618.1 or WP_008295981.1 or WP_023659719.1.
- Cadmium [periplasm] -> Cadmium [cytosol]. Cadmium (+2) transport in via permease (no H+), no gene assigned.
- H+ [periplasm] + Potassium [periplasm] -> H+ [cytosol] + Potassium [cytosol]. Potassium transport in via proton symport (periplasm), encoded by WP_008293355.1 or (WP_008293355.1 and WP_008293356.1).
- Potassium [cytosol] + H+ [periplasm] -> H+ [cytosol] + Potassium [periplasm]. Potassium transport out via proton antiport (periplasm), encoded by WP_008293328.1 or WP_008293586.1 or WP_008294292.1 or WP_008295538.1.
- Zinc [cytosol] + H+ [periplasm] -> H+ [cytosol] + Zinc [periplasm]. Zinc (Zn+2) transport out via proton antiport (periplasm), encoded by WP_008294068.1 or WP_008294618.1 or WP_008295981.1 or WP_023659719.1.
- Zinc [periplasm] -> Zinc [cytosol]. Zinc transport in via permease (no H+), no gene assigned.

Genes: WP_008294974.1, WP_008294483.1, WP_008294068.1, WP_008294618.1, WP_008295981.1, WP_023659719.1, WP_008292802.1, WP_008296000.1, WP_040363208.1, WP_008295175.1, WP_023660028.1, WP_008293292.1, WP_008293355.1, WP_008293356.1, WP_008293328.1, WP_008293586.1, WP_008294292.1, WP_008295538.1, WP_008294118.1, WP_008293146.1, WP_008293147.1, WP_008293148.1, WP_008295557.1, WP_008293112.1, WP_008293784.1, WP_008295909.1, WP_008295733.1, WP_008295734.1, WP_008295735.1, WP_008295736.1